Pathway: Ribosome biogenesis in eukaryotes - Pseudomonas bijieensis
KEGG pathway pbz03008
Organism: Pseudomonas bijieensis (Prokaryotes > Bacteria > other Gammaproteobacteria > Pseudomonas)
Genes are placed on KEGG's reference pathway by orthology. The organism may not use every step.
Class: Genetic Information Processing > Translation

[Genes]
* rnc (GN234_24200): ribonuclease III [K03685; EC 3.1.26.3]
* GN234_14740: serine protein kinase RIO [K07178; EC 2.7.11.1]
